Pathway: Fructose and mannose metabolism - Sulfuricurvum kujiense
KEGG pathway sku00051
Organism: Sulfuricurvum kujiense (Prokaryotes > Bacteria > Campylobacterota > Sulfuricurvum)
The steps and any description are KEGG's general ones. This genome's genes are matched to them by orthology.
Only part of this genome's gene assignments is listed here.
Class: Metabolism > Carbohydrate metabolism

[GDP-6-deoxy-Tal biosynthesis, GDP-Man => GDP-6-deoxy-Tal (module M01019, complete in this genome)]
1. GDP-mannose => GDP-4-dehydro-6-deoxy-D-mannose. GDP-mannose <=> GDP-4-dehydro-6-deoxy-D-mannose + H2O (R00888, EC 4.2.1.47). Catalysed by GDPmannose 4,6-dehydratase: Sulku_2118.
2. GDP-4-dehydro-6-deoxy-D-mannose => GDP-6-deoxy-D-talose. GDP-6-deoxy-D-talose + NAD+ <=> GDP-4-dehydro-6-deoxy-D-mannose + NADH + H+ (R03396, EC 1.1.1.135). Catalysed by GDP-6-deoxy-D-talose 4-dehydrogenase: Sulku_2119. Alternatively: GDP-6-deoxy-D-talose + NADP+ <=> GDP-4-dehydro-6-deoxy-D-mannose + NADPH + H+ (R03398, EC 1.1.1.135). Catalysed by GDP-6-deoxy-D-talose 4-dehydrogenase: Sulku_2119.

[GDP-Man biosynthesis, Man => GDP-Man (module M01015, partly present)]
1. D-Mannose => D-Mannose 6-phosphate. Reaction R01326.
2. D-Mannose 6-phosphate <=> D-Mannose 1-phosphate (R01818, EC 5.4.2.8). Catalysed by phosphomannomutase / phosphoglucomutase: Sulku_2078; mannose-1-phosphate guanylyltransferase / phosphomannomutase: Sulku_1263, Sulku_2657.
3. D-Mannose 1-phosphate => GDP-mannose. GTP + D-Mannose 1-phosphate <=> Diphosphate + GDP-mannose (R00885, EC 2.7.7.13). Catalysed by mannose-1-phosphate guanylyltransferase: mannose-1-phosphate (Sulku_2096); mannose-1-phosphate guanylyltransferase / phosphomannomutase: Sulku_1263, Sulku_2657.

[Further reactions]
* D-Fructose 6-phosphate => D-Fructose 1,6-bisphosphate. ATP + D-Fructose 6-phosphate <=> ADP + D-Fructose 1,6-bisphosphate (R00756, EC 2.7.1.11). Catalysed by 6-phosphofructokinase 1: Sulku_1881.
* D-Fructose 1,6-bisphosphate => D-Fructose 6-phosphate. D-Fructose 1,6-bisphosphate + H2O <=> D-Fructose 6-phosphate + Orthophosphate (R00762, EC 3.1.3.11). Catalysed by fructose-1,6-bisphosphatase I: Sulku_1411.
* D-Fructose 1,6-bisphosphate <=> D-Glyceraldehyde 3-phosphate. D-Fructose 1,6-bisphosphate <=> Glycerone phosphate + D-Glyceraldehyde 3-phosphate (R01068, EC 4.1.2.13). Catalysed by fructose-bisphosphate aldolase, class II: Sulku_0633.
* D-Glyceraldehyde 3-phosphate <=> Glycerone phosphate (R01015, EC 5.3.1.1). Catalysed by triosephosphate isomerase (TIM): Sulku_0289.
* D-Fructose 1-phosphate <=> Glycerone phosphate + D-Glyceraldehyde (R02568, EC 4.1.2.13). Catalysed by fructose-bisphosphate aldolase, class II: Sulku_0633.
* D-Allose 6-phosphate <=> D-Allulose 6-phosphate (R09030, EC 5.3.1.6). Catalysed by ribose 5-phosphate isomerase B: Sulku_1563.

[Modules complete in this genome]
* GDP-6-deoxy-Tal biosynthesis, GDP-Man => GDP-6-deoxy-Tal (M01019)
